EMBL GEMs Thermosipho atlanticus DSM 15807: Cell Envelope Biosynthesis
Organism: Thermosipho atlanticus DSM 15807
45 reactions and 21 genes.
The model file names no subsystems; reactions are grouped by the subsystem or pathway that their identifiers have in BiGG, VMH, KEGG or MetaCyc, so a group may be only a fragment of its pathway.

1. D-alanine-D-alanine ligase (reversible) (ALAALAr), EC 6.3.2.4
   2 D-Alanine + ATP ⇌ ADP + D-Alanyl-D-alanine + H+ + Phosphate  (cytosol)
   Genes: WP_073072410.1 or WP_073073236.1

2. UDP-N-acetylmuramoyl-L-alanyl-D-glutamyl-meso-2,6-diaminopimeloyl-D-alanyl-D-alanine synthetase (UGMDDS), EC 6.3.2.10
   D-Alanyl-D-alanine + ATP + UDP-N-acetylmuramoyl-L-alanyl-D-gamma-glutamyl-meso-2,6-diaminopimelate → ADP + H+ + Phosphate + UDP-N-acetylmuramoyl-L-alanyl-D-glutamyl-meso-2,6-diaminopimeloyl-D-alanyl-D-alanine  (cytosol)
   Genes: WP_073073232.1

3. Phospho-N-acetylmuramoyl-pentapeptide-transferase (meso-2,6-diaminopimelate) (PAPPT3), EC 2.7.8.13
   Undecaprenyl phosphate + UDP-N-acetylmuramoyl-L-alanyl-D-glutamyl-meso-2,6-diaminopimeloyl-D-alanyl-D-alanine → Undecaprenyl-diphospho-N-acetylmuramoyl-L-alanyl-D-glutamyl-meso-2,6-diaminopimeloyl-D-alanyl-D-alanine + UMP  (cytosol)

4. UDP-N-acetylglucosamine-N-acetylmuramyl-(pentapeptide)pyrophosphoryl-undecaprenol N-acetylglucosamine transferase (UAGPT3), EC 2.4.1.227
   UDP-N-acetyl-D-glucosamine + Undecaprenyl-diphospho-N-acetylmuramoyl-L-alanyl-D-glutamyl-meso-2,6-diaminopimeloyl-D-alanyl-D-alanine → H+ + Undecaprenyl-diphospho-N-acetylmuramoyl-(N-acetylglucosamine)-L-ala-D-glu-meso-2,6-diaminopimeloyl-D-ala-D-ala + UDP  (cytosol)

5. Ethanolamine ammonia-lyase (ETHAAL), EC 4.3.1.7
   Ethanolamine → Acetaldehyde + Ammonium  (cytosol)

6. Fatty-acid-CoA ligase (hexadecenoate transport via vectoral Co-A coupling) (FACOAL161t2pp)
   ATP [cytosol] + CoA [cytosol] + H+ [periplasm] + Hexadecenoate (n-C16:1) [periplasm] → AMP [cytosol] + H+ [cytosol] + Hexadecenoyl-CoA (n-C16:1CoA) [cytosol] + Diphosphate [cytosol]

7. Fatty-acid-CoA thioesterase (hexadecenoate) (FACOAE161)
   H2O + Hexadecenoyl-CoA (n-C16:1CoA) → CoA + H+ + Hexadecenoate (n-C16:1)  (cytosol)

8. Glucosamine-1-phosphate N-acetyltransferase (G1PACT), EC 2.3.1.157
   Acetyl-CoA + D-Glucosamine 1-phosphate → N-Acetyl-D-glucosamine 1-phosphate + CoA + H+  (cytosol)
   Genes: WP_073071144.1 or WP_073072263.1

9. UDP-N-acetylglucosamine diphosphorylase (UAGDP), EC 2.7.7.23
   N-Acetyl-D-glucosamine 1-phosphate + H+ + UTP → Diphosphate + UDP-N-acetyl-D-glucosamine  (cytosol)
   Genes: WP_073071144.1 or WP_073072263.1

10. UDP-N-acetylglucosamine 1-carboxyvinyltransferase (UAGCVT), EC 2.5.1.7
   Phosphoenolpyruvate + UDP-N-acetyl-D-glucosamine → Phosphate + UDP-N-acetyl-3-O-(1-carboxyvinyl)-D-glucosamine  (cytosol)
   Genes: WP_073070865.1

11. UDP-N-acetylenolpyruvoylglucosamine reductase (UAPGR), EC 1.3.1.98
   H+ + NADPH + UDP-N-acetyl-3-O-(1-carboxyvinyl)-D-glucosamine → NADP+ + UDP-N-acetylmuramate  (cytosol)
   Genes: WP_073071398.1

12. UDP-N-acetylmuramoyl-L-alanine synthetase (UAMAS), EC 6.3.2.8
   L-Alanine + ATP + UDP-N-acetylmuramate → ADP + H+ + Phosphate + UDP-N-acetylmuramoyl-L-alanine  (cytosol)
   Genes: WP_073073127.1

13. UDP-N-acetylmuramoyl-L-alanyl-D-glutamate synthetase (UAMAGS), EC 6.3.2.9
   ATP + D-Glutamate + UDP-N-acetylmuramoyl-L-alanine → ADP + H+ + Phosphate + UDP-N-acetylmuramoyl-L-alanyl-D-glutamate  (cytosol)
   Genes: WP_073072142.1

14. UDP-N-acetylmuramoyl-L-alanyl-D-glutamyl-meso-2,6-diaminopimelate synthetase (UAAGDS), EC 6.3.2.13
   Meso-2,6-Diaminoheptanedioate + ATP + UDP-N-acetylmuramoyl-L-alanyl-D-glutamate → ADP + H+ + Phosphate + UDP-N-acetylmuramoyl-L-alanyl-D-gamma-glutamyl-meso-2,6-diaminopimelate  (cytosol)

15. Alpha-D-glucose cytidylyltransferase (G1PCTYT), EC 2.7.7.33
   CTP + D-Glucose 1-phosphate + H+ ⇌ Diphosphate + CDP-glucose  (cytosol)

16. CDP glucose 4 6 dehydratase (CDPGLC46DH), EC 4.2.1.45
   CDP-glucose → H2O + CDP-4-dehydro-6-deoxy-D-glucose  (cytosol)

17. CDP 4 dehydro 6 deoxyglucose reductase (CDP4D6DGLCRx)
   H+ + NADH + CDP-4-dehydro-6-deoxy-D-glucose → H2O + NAD+ + CDP-4-dehydro-3-6-dideoxy-D-glucose  (cytosol)

18. CDP abequose synthase (CDPABEQS)
   H+ + NADH + CDP-4-dehydro-3-6-dideoxy-D-glucose → NAD+ + CDP-abequose  (cytosol)

19. Abequosyl transferase (UDCPAT)
   CDP-abequose + Undecaprenyl diphosphate galactose-rhamnose-mannose → CDP + H+ + Undecaprenyl diphosphate galactose-rhamnose-mannose-abequose  (cytosol)

20. O-antigen Acetyl-Transferase (OACT)
   Acetyl-CoA + Undecaprenyl diphosphate galactose-rhamnose-mannose-abequose → CoA + Undecaprenyl diphosphate galactose-rhamnose-mannose-abequose-acetyl  (cytosol)

21. Glucose-1-phosphate thymidylyltransferase (G1PTT), EC 2.7.7.24
   DTTP + D-Glucose 1-phosphate + H+ → DTDPglucose + Diphosphate  (cytosol)
   Genes: WP_073071827.1

22. DTDPglucose 4,6-dehydratase (TDPGDH), EC 4.2.1.46
   DTDPglucose → DTDP-4-dehydro-6-deoxy-D-glucose + H2O  (cytosol)
   Genes: WP_073071836.1

23. DTDP-4-dehydrorhamnose 3,5-epimerase (TDPDRE), EC 5.1.3.13
   DTDP-4-dehydro-6-deoxy-D-glucose → DTDP-4-dehydro-6-deoxy-L-mannose  (cytosol)
   Genes: WP_073071832.1

24. DTDP-4-dehydrorhamnose reductase (TDPDRR), EC 1.1.1.133
   DTDP-4-dehydro-6-deoxy-L-mannose + H+ + NADPH → DTDP-L-rhamnose + NADP+  (cytosol)
   Genes: WP_073071834.1

25. Rhamnosyl transferase (UDCPRT)
   DTDP-L-rhamnose + Undecaprenyl diphosphate galactose → DTDP + H+ + Undecaprenyl diphosphate galactose-rhamnose  (cytosol)

26. Mannosyl transferase (UDCPMT)
   GDP-D-mannose + Undecaprenyl diphosphate galactose-rhamnose → GDP + H+ + Undecaprenyl diphosphate galactose-rhamnose-mannose  (cytosol)

27. UTP-glucose-1-phosphate uridylyltransferase (irreversible) (GALUi), EC 2.7.7.9
   D-Glucose 1-phosphate + H+ + UTP → Diphosphate + UDPglucose  (cytosol)
   Genes: WP_073073498.1

28. UDPglucose 6-dehydrogenase (UDPGD), EC 1.1.1.22
   H2O + 2 NAD+ + UDPglucose → 3 H+ + 2 NADH + UDP-D-glucuronate  (cytosol)
   Genes: WP_073070966.1

29. Glutamine-fructose-6-phosphate transaminase (GF6PTA), EC 2.6.1.16
   D-Fructose 6-phosphate + L-Glutamine → D-Glucosamine 6-phosphate + L-Glutamate  (cytosol)
   Genes: WP_073073255.1

30. Glutamate racemase (GLUR), EC 5.1.1.3
   D-Glutamate ⇌ L-Glutamate  (cytosol)
   Genes: WP_073071200.1

31. Undecaprenyl-diphosphatase (UDCPDP)
   H2O + Undecaprenyl diphosphate → H+ + Phosphate + Undecaprenyl phosphate  (cytosol)
   Genes: WP_073072191.1

32. Undecaprenol-phosphate galactosephosphotransferase (UDCPGT)
   2 H+ + Undecaprenyl phosphate + UDPgalactose → UMP + Undecaprenyl diphosphate galactose  (cytosol)

33. Undecaprenyl-diphosphatase (periplasm) (UDCPDPex)
   H2O + Undecaprenyl diphosphate → H+ + Phosphate + Undecaprenyl phosphate  (extracellular space)
   Genes: WP_073072191.1

34. 3-hydroxyacyl-[acyl-carrier-protein] dehydratase (n-C16:1) (3HAD161), EC 4.2.1.61
   (R)-3-hydroxy-cis-palm-9-eoyl-[acyl-carrier protein] → H2O + Trans-3-cis-9-palmitoleoyl-[acyl-carrier protein]  (cytosol)

35. Enoyl-[acyl-carrier-protein] reductase (NADH) (n-C16:1) (EAR161x), EC 1.3.1.9
   H+ + NADH + Trans-3-cis-9-palmitoleoyl-[acyl-carrier protein] → Cis-hexadec-9-enoyl-[acyl-carrier protein] (n-C16:1) + NAD+  (cytosol)

36. 3-oxoacyl-[acyl-carrier-protein] reductase (n-C16:1) (3OAR161), EC 1.1.1.100
   3-oxo-cis-palm-9-eoyl-[acyl-carrier protein] + H+ + NADPH → (R)-3-hydroxy-cis-palm-9-eoyl-[acyl-carrier protein] + NADP+  (cytosol)
   Genes: WP_073073042.1 or WP_073074066.1

37. 3-oxoacyl-[acyl-carrier-protein] synthase (n-C16:1) (3OAS161), EC 2.3.1.41
   H+ + Malonyl-[acyl-carrier protein] + Cis-tetradec-7-enoyl-[acyl-carrier protein] (n-C14:1) → 3-oxo-cis-palm-9-eoyl-[acyl-carrier protein] + Acyl carrier protein + CO2  (cytosol)

38. Acyl-[acyl-carrier-protein] synthetase (n-C14:0) (AACPS1), EC 6.2.1.20
   Acyl carrier protein + ATP + Tetradecanoate (n-C14:0) → AMP + Myristoyl-ACP (n-C14:0ACP) + Diphosphate  (cytosol)

39. Acyl-[acyl-carrier-protein] synthetase  (n-C14:1) (AACPS2), EC 6.2.1.20
   Acyl carrier protein + ATP + Tetradecenoate (n-C14:1) → AMP + Diphosphate + Cis-tetradec-7-enoyl-[acyl-carrier protein] (n-C14:1)  (cytosol)

40. Acyl-[acyl-carrier-protein] synthetase  (n-C16:0) (AACPS3), EC 6.2.1.20
   Acyl carrier protein + ATP + Hexadecanoate (n-C16:0) → AMP + Palmitoyl-ACP (n-C16:0ACP) + Diphosphate  (cytosol)

41. Acyl-[acyl-carrier-protein] synthetase  (n-C18:1) (AACPS5)
   Acyl carrier protein + ATP + Octadecenoate (n-C18:1) → AMP + Cis-octadec-11-enoyl-[acyl-carrier protein] (n-C18:1) + Diphosphate  (cytosol)

42. Acyl-[acyl-carrier-protein] synthetase  (n-C18:0) (AACPS6), EC 6.2.1.20
   Acyl carrier protein + ATP + Octadecanoate (n-C18:0) → AMP + Octadecanoyl-ACP (n-C18:0ACP) + Diphosphate  (cytosol)

43. Acyl-[acyl-carrier-protein] synthetase  (n-C12:0) (AACPS7), EC 6.2.1.
   Acyl carrier protein + ATP + Dodecanoate (n-C12:0) → AMP + Dodecanoyl-ACP (n-C12:0ACP) + Diphosphate  (cytosol)

44. GDP-mannose phyrophosphatase (GDPMNP), EC 3.6.1.21
   GDP-D-mannose + H2O → GMP + 2 H+ + D-Mannose 1-phosphate  (cytosol)

45. Mannose-1-phosphate guanylyltransferase (GDP) (MAN1PT2), EC 2.7.7.22
   GDP + H+ + D-Mannose 1-phosphate → GDP-D-mannose + Phosphate  (cytosol)
   Genes: WP_073071998.1

Genes: WP_073073042.1, WP_073074066.1, WP_073072410.1, WP_073073236.1, WP_073071144.1, WP_073072263.1, WP_073071827.1, WP_073073498.1, WP_073073255.1, WP_073071200.1, WP_073071998.1, WP_073071832.1, WP_073071834.1, WP_073071836.1, WP_073070865.1, WP_073072142.1, WP_073073127.1, WP_073071398.1, WP_073072191.1, WP_073070966.1, WP_073073232.1